Organism: Cicer arietinum

Inferred computationally, by protein orthology, from the curated rice pathway; names of forms and residue numbers follow that pathway's proteins.

Steps in order:

Reaction 1: 2-dehydro-3-deoxyphosphoheptonate aldolase
D-erythrose-4-phosphate + H2O + PEP => 3-deoxy-D-arabino-heptulosonate-7-phosphate + Pi
Compartment: plastid stroma
Catalysed by: Homologues of phospho-2-dehydro-3-deoxyheptonate aldolase (LOC_OS03G27230.1), 3-deoxy-7-phosphoheptulonate synthase activity (EC 2.5.1.54)
Where:
  PEP = phosphonatoenolpyruvate
  3-deoxy-D-arabino-heptulosonate-7-phosphate = 7-phospho-2-dehydro-3-deoxy-D-arabino-heptonic acid
  Homologues of phospho-2-dehydro-3-deoxyheptonate aldolase (LOC_OS03G27230.1) = any of Ca_00137, Ca_26493
Followed by: step 2

Reaction 2: 3-dehydroquinate synthase
3-deoxy-D-arabino-heptulosonate-7-phosphate => 3DHQ + Pi
Compartment: plastid stroma
Catalysed by: Ca_01952, 3-dehydroquinate synthase activity (EC 4.2.3.4)
Where:
  3DHQ = 3-dehydroquinate
Followed by: step 3

Reaction 3: 3-dehydroquinate dehydratase
3DHQ => 3-dehydro-shikimate + H2O
Compartment: plastid stroma
Catalysed by: Ca_07883, 3-dehydroquinate dehydratase activity (EC 4.2.1.10)
Where:
  3-dehydro-shikimate = 3-dehydroshikimic acid
Followed by: step 4

Reaction 4: Shikimate 5-dehydrogenase
3-dehydro-shikimate + NADPH => SKM + NADP+
Compartment: plastid stroma
Catalysed by: Ca_07883, shikimate 3-dehydrogenase (NADP+) activity (EC 1.1.1.25)
Where:
  SKM = shikimic acid
Followed by: step 5

Reaction 5: shikimate-kinase
SKM + ATP => SKMP + ADP
Compartment: plastid stroma
Catalysed by: Shikimate kinase, shikimate kinase activity (EC 2.7.1.71)
Where:
  SKMP = 3-phosphoshikimic acid
  Shikimate kinase = any of Ca_09611, Homologues of expressed protein//shikimate kinase (LOC_OS02G46220.1), Ca_24307, Ca_11476
  Homologues of expressed protein//shikimate kinase (LOC_OS02G46220.1) = any of Ca_02299, Ca_12811
Followed by: step 6

Reaction 6: 3-phosphoshikimate 1-carboxyvinyltransferase
SKMP + PEP => 5-enolpyruvyl-shikimate-3-phosphate + Pi
Compartment: plastid stroma
Catalysed by: Ca_21585, 3-phosphoshikimate 1-carboxyvinyltransferase activity (EC 2.5.1.19)
Where:
  5-enolpyruvyl-shikimate-3-phosphate = 5-O-(1-carboxyvinyl)-3-phosphoshikimic acid
Followed by: step 7

Reaction 7: Chorismate synthase
5-enolpyruvyl-shikimate-3-phosphate + Pi => CRSM
Compartment: plastid stroma
Catalysed by: Ca_08495, chorismate synthase activity (EC 4.2.3.5)
Where:
  CRSM = chorismic acid

Members (11): Ca_00137, Ca_01952, Ca_02299, Ca_07883, Ca_08495, Ca_09611, Ca_11476, Ca_12811, Ca_21585, Ca_24307, Ca_26493

These steps make up the pathway: Chorismate biosynthesis
Plant Reactome R-CAR-1119430; GO: chorismate biosynthetic process (GO:0009423)

Parent pathway: Amino acid biosynthesis